Clusters of the STRING functional association network
Organism: Aspergillus nidulans FGSC A4

Transcription export complex, and Antibiotic biosynthesis monooxygenase: ANIA_10644, sub2, ANIA_07706, ANIA_07013, ANIA_06919, ANIA_06175, ANIA_04247, ANIA_03651, ANIA_03616, ANIA_02226
THO complex: ANIA_10644, ANIA_07013, ANIA_06175, ANIA_04247, ANIA_03651
Mixed, incl. Regulation of alternative mRNA splicing, via spliceosome, and Endoplasmic reticulum membrane organization: ANIA_10851, ANIA_10454, ANIA_06123, ANIA_03135, ANIA_02434, ANIA_00678
Regulation of mRNA stability involved in response to stress, and Saf4/Yju2 protein: ANIA_10484, ANIA_03739, ANIA_03937, ANIA_02457, ANIA_00282
Mixed, incl. K Homology domain, type 1, and Regulation of mRNA splicing, via spliceosome: ANIA_10761, ANIA_04850, ANIA_02989, ANIA_10257, ANIA_09509, ANIA_06676, ANIA_05771, ANIA_04546, ANIA_01791, ANIA_00478
K Homology domain, type 1, and Positive regulation of mRNA splicing, via spliceosome: ANIA_04850, ANIA_02989, ANIA_10257, ANIA_06676, ANIA_04546
mRNA 3-end processing, and RNA surveillance: ANIA_06074, ANIA_10537, ANIA_08045, ANIA_03810, ANIA_04799, ANIA_10941, ANIA_10962, ANIA_05111, ANIA_01456, ANIA_10276, ANIA_10164, ANIA_00926, bimG, ANIA_08276, ANIA_08038, ANIA_07935, ANIA_07431, rai1, pfs2, ANIA_05780, ANIA_05694, ANIA_05124, ANIA_05009, rna14, ANIA_03919, ANIA_03442, ANIA_03323, ANIA_03082, ANIA_03059, fip1, ANIA_02049, ANIA_01944, cft1, ysh1, ANIA_00874, rat1, yth1, clp1, ANIA_00065
mRNA 3-end processing, and Transcription termination: ANIA_06074, ANIA_10537, ANIA_08045, ANIA_03810, ANIA_04799, ANIA_10962, ANIA_01456, bimG, ANIA_08038, ANIA_07935, ANIA_07431, rai1, pfs2, ANIA_05124, rna14, ANIA_03082, ANIA_03059, fip1, ANIA_02049, cft1, ysh1, ANIA_00874, rat1, yth1, clp1, ANIA_00065
mRNA cleavage factor complex, and lncRNA catabolic process: ANIA_06074, ANIA_10537, ANIA_08045, ANIA_03810, ANIA_01456, bimG, ANIA_07431, pfs2, ANIA_05124, rna14, ANIA_03082, ANIA_03059, fip1, cft1, ysh1, ANIA_00874, yth1, clp1, ANIA_00065
mRNA cleavage and polyadenylation specificity factor complex: ANIA_01456, pfs2, ANIA_03082, fip1, cft1, ysh1, yth1
Processing of Intronless Pre-mRNAs: ANIA_06074, ANIA_08045, ANIA_05124, rna14, clp1
TRAMP complex, and Termination of RNA polymerase II transcription, exosome-dependent: ANIA_10164, ANIA_08276, ANIA_05694, ANIA_05009, ANIA_03442, ANIA_03323, ANIA_01944
Mixed, incl. Nuclear pore, and Nucleocytoplasmic carrier activity: ANIA_05871, ANIA_06738, ANIA_10754, ANIA_08043, ANIA_11036, ANIA_05482, ANIA_10212, ANIA_10002, ANIA_01401, ANIA_10112, ANIA_10100, ANIA_01190, ANIA_01379, ANIA_00906, ANIA_05627, kapA, amdS, amdR, lamB, ANIA_09466, ANIA_09067, los1, ANIA_08306, ANIA_07731, dbp5, ANIA_06980, ANIA_06978, ANIA_06591, ANIA_06006, ANIA_05717, ANIA_05499, ANIA_05485, ANIA_05474, ANIA_04862, ANIA_04596, ANIA_04595, ANIA_04499, ANIA_04293, ANIA_04246, ANIA_04053, ANIA_03864, ANIA_03818, ANIA_03582, ANIA_03012, ANIA_02962, ANIA_02823, ANIA_02737, ANIA_02431, ANIA_02362, ANIA_02120, ANIA_02086, ANIA_01863, ANIA_01373, ANIA_01157, ANIA_01064, ANIA_01045, ANIA_00085, ANIA_00084
Nuclear pore, and Nucleocytoplasmic carrier activity: ANIA_05871, ANIA_06738, ANIA_10754, ANIA_11036, ANIA_05482, ANIA_10212, ANIA_10002, ANIA_01401, ANIA_10112, ANIA_10100, ANIA_01190, ANIA_01379, ANIA_00906, ANIA_05627, kapA, ANIA_09466, ANIA_09067, los1, ANIA_08306, ANIA_07731, dbp5, ANIA_06980, ANIA_06978, ANIA_06591, ANIA_06006, ANIA_05717, ANIA_05499, ANIA_05485, ANIA_05474, ANIA_04862, ANIA_04596, ANIA_04595, ANIA_04499, ANIA_04293, ANIA_04246, ANIA_04053, ANIA_03864, ANIA_03818, ANIA_03582, ANIA_03012, ANIA_02737, ANIA_02431, ANIA_02362, ANIA_02120, ANIA_02086, ANIA_01157, ANIA_01064, ANIA_01045, ANIA_00085, ANIA_00084
Nuclear pore, and Nucleocytoplasmic carrier activity: ANIA_05871, ANIA_06738, ANIA_10754, ANIA_05482, ANIA_10212, ANIA_10002, ANIA_01401, ANIA_10112, ANIA_01190, ANIA_01379, ANIA_00906, ANIA_05627, kapA, ANIA_09466, ANIA_09067, los1, ANIA_07731, dbp5, ANIA_06980, ANIA_06978, ANIA_06591, ANIA_06006, ANIA_05717, ANIA_05499, ANIA_05485, ANIA_04862, ANIA_04596, ANIA_04595, ANIA_04499, ANIA_04293, ANIA_04246, ANIA_04053, ANIA_03864, ANIA_03818, ANIA_03582, ANIA_03012, ANIA_02737, ANIA_02431, ANIA_02120, ANIA_02086, ANIA_01157, ANIA_01064, ANIA_01045, ANIA_00085, ANIA_00084
Nuclear pore, and Nucleocytoplasmic carrier activity: ANIA_05871, ANIA_06738, ANIA_10754, ANIA_05482, ANIA_10002, ANIA_01401, ANIA_10112, ANIA_01190, ANIA_01379, ANIA_00906, ANIA_05627, kapA, los1, ANIA_07731, dbp5, ANIA_06980, ANIA_06978, ANIA_06591, ANIA_06006, ANIA_05717, ANIA_05499, ANIA_04862, ANIA_04596, ANIA_04595, ANIA_04499, ANIA_04293, ANIA_04246, ANIA_04053, ANIA_03864, ANIA_03818, ANIA_03012, ANIA_02737, ANIA_02431, ANIA_02120, ANIA_02086, ANIA_01157, ANIA_01064, ANIA_01045, ANIA_00085, ANIA_00084
Transport of the SLBP independent Mature mRNA, and Postmitotic nuclear pore complex (NPC) reformation: ANIA_06738, ANIA_10754, ANIA_05482, ANIA_10002, ANIA_01401, ANIA_10112, ANIA_01190, ANIA_01379, ANIA_05627, ANIA_06980, ANIA_06978, ANIA_05499, ANIA_04862, ANIA_04596, ANIA_04499, ANIA_04293, ANIA_03864, ANIA_03818, ANIA_02737, ANIA_02431, ANIA_02086, ANIA_01064, ANIA_00085, ANIA_00084
Structural constituent of nuclear pore, and HuR (ELAVL1) binds and stabilizes mRNA: ANIA_06738, ANIA_10002, ANIA_10112, ANIA_01190, ANIA_01379, ANIA_05627, ANIA_06980, ANIA_05499, ANIA_04596, ANIA_04499, ANIA_04293, ANIA_02431, ANIA_02086, ANIA_01064, ANIA_00085
Structural constituent of nuclear pore: ANIA_06738, ANIA_10002, ANIA_10112, ANIA_01190, ANIA_05627, ANIA_06980, ANIA_04499, ANIA_04293, ANIA_02086, ANIA_01064
Structural constituent of nuclear pore: ANIA_06738, ANIA_10002, ANIA_06980, ANIA_04499, ANIA_01064
Mixed, incl. Ran binding protein RanBP1-like, and Exportin-1/5: ANIA_10754, ANIA_05482, ANIA_01401, ANIA_06978, ANIA_04862, ANIA_00084
Nucleocytoplasmic carrier activity, and Nuclear matrix: ANIA_05871, ANIA_00906, kapA, los1, ANIA_07731, ANIA_06591, ANIA_06006, ANIA_05717, ANIA_04053, ANIA_03012, ANIA_02120, ANIA_01045
Nuclear localization sequence binding, and Cse1: ANIA_05871, ANIA_00906, kapA, ANIA_06006, ANIA_05717, ANIA_02120
Mixed, incl. RNAi effector complex, and RNA-directed RNA polymerase complex: ANIA_11224, ANIA_04790, ANIA_11152, ANIA_00119, dcl2, ANIA_07748, ANIA_04893, ANIA_04669, ANIA_03730, ANIA_03367, ANIA_02847, ANIA_02717, ANIA_01519, ANIA_00242, ANIA_00157, ANIA_00087
RNAi effector complex, and Translin family: ANIA_11224, ANIA_00119, dcl2, ANIA_07748, ANIA_04893, ANIA_03367, ANIA_02847, ANIA_01519, ANIA_00242, ANIA_00087
RNAi effector complex: ANIA_11224, ANIA_00119, dcl2, ANIA_04893, ANIA_01519
RNA-directed RNA polymerase complex, and X8 domain: ANIA_04790, ANIA_11152, ANIA_04669, ANIA_03730, ANIA_02717
Regulation of HSF1-mediated heat shock response, and Hsp70 protein binding: AN10778, AN10449, srrA, ANIA_10960, ANIA_07018, ANIA_07360, ANIA_07732, ANIA_11605, ANIA_10706, ANIA_02731, ANIA_11227, ANIA_10202, hsp30, ANIA_09124, ANIA_09101, ANIA_08625, ANIA_08376, ANIA_08035, ANIA_07370, ANIA_07143, ANIA_06508, ANIA_06169, ANIA_06099, hsp60, ANIA_05881, hsp70, ANIA_04616, ANIA_04441, ANIA_04403, ANIA_04192, ANIA_04134, ANIA_03596, ANIA_03519, ANIA_03481, ANIA_02972, ANIA_02698, ANIA_02646, ANIA_02432, ANIA_02238, ANIA_02161, ANIA_01588, ANIA_01163, ANIA_01047, ANIA_00892, ANIA_00866, ANIA_00858, ANIA_00587, ANIA_00349, ANIA_00251, AN0122
Heat shock protein binding, and Regulation of HSF1-mediated heat shock response: AN10778, AN10449, srrA, ANIA_07018, ANIA_07360, ANIA_07732, ANIA_10706, ANIA_02731, ANIA_11227, ANIA_10202, hsp30, ANIA_09124, ANIA_09101, ANIA_08035, ANIA_07370, ANIA_07143, ANIA_06508, ANIA_06169, hsp60, ANIA_05881, hsp70, ANIA_04616, ANIA_04441, ANIA_04403, ANIA_04192, ANIA_04134, ANIA_03596, ANIA_03519, ANIA_03481, ANIA_02972, ANIA_02698, ANIA_02646, ANIA_02432, ANIA_02238, ANIA_02161, ANIA_01588, ANIA_01163, ANIA_01047, ANIA_00892, ANIA_00866, ANIA_00858, ANIA_00587, ANIA_00349, ANIA_00251, AN0122
Heat shock protein binding, and Regulation of HSF1-mediated heat shock response: AN10778, AN10449, srrA, ANIA_07018, ANIA_07360, ANIA_10706, ANIA_02731, ANIA_11227, ANIA_10202, hsp30, ANIA_09124, ANIA_08035, ANIA_07143, ANIA_06508, ANIA_06169, hsp60, hsp70, ANIA_04616, ANIA_04441, ANIA_04403, ANIA_04192, ANIA_04134, ANIA_03596, ANIA_03519, ANIA_03481, ANIA_02972, ANIA_02646, ANIA_02432, ANIA_02238, ANIA_02161, ANIA_01163, ANIA_01047, ANIA_00892, ANIA_00866, ANIA_00858, ANIA_00587, ANIA_00349, ANIA_00251, AN0122
De novo protein folding, and Hsp70 protein binding: AN10778, ANIA_07360, ANIA_10706, ANIA_02731, ANIA_10202, hsp30, ANIA_09124, ANIA_07143, hsp60, hsp70, ANIA_04616, ANIA_04441, ANIA_04403, ANIA_03519, ANIA_02972, ANIA_02646, ANIA_02432, ANIA_02238, ANIA_02161, ANIA_01163, ANIA_01047, ANIA_00892, ANIA_00858, ANIA_00587, ANIA_00349, AN0122
De novo protein folding, and DnaJ homolog subfamily A member 1/2-like: AN10778, ANIA_07360, ANIA_02731, ANIA_10202, hsp30, ANIA_09124, ANIA_07143, hsp60, hsp70, ANIA_04616, ANIA_04441, ANIA_02972, ANIA_02432, ANIA_02238, ANIA_01163, ANIA_01047, ANIA_00858, ANIA_00349, AN0122
De novo protein folding, and DnaJ homolog subfamily A member 1/2-like: ANIA_07360, ANIA_02731, ANIA_10202, ANIA_09124, ANIA_07143, ANIA_04616, ANIA_04441, ANIA_02238, ANIA_01163, ANIA_01047, ANIA_00858
Heat acclimation, and Heat shock protein 70, conserved site: ANIA_10202, ANIA_09124, ANIA_02238, ANIA_01163, ANIA_01047, ANIA_00858
ATP-dependent peptidase activity, and Clp ATPase, C-terminal: hsp60, ANIA_02972, ANIA_02432, ANIA_00349, AN0122
Mixed, incl. Heat shock factor, and Histone deacetylase activity: AN10449, srrA, ANIA_07018, ANIA_11227, ANIA_08035, ANIA_06508, ANIA_06169, ANIA_04134, ANIA_03596, ANIA_00866, ANIA_00251
Mixed, incl. Heat shock factor, and SREBP signaling pathway: srrA, ANIA_07018, ANIA_06508, ANIA_04134, ANIA_03596
Mixed, incl. CS domain, and Protein stabilization: ANIA_11071, ANIA_09113, ANIA_09082, ANIA_08269, ANIA_06921, cpr6, ANIA_02051
Protein disulfide isomerase activity, and Protein folding in endoplasmic reticulum: ANIA_11100, ANIA_01510, ANIA_11222, ANIA_00248, ANIA_00235, ANIA_07436, ANIA_06170, ANIA_03463, ANIA_02062, ANIA_00847, ANIA_00075
IRE1-mediated unfolded protein response, and Protein folding in endoplasmic reticulum: ANIA_11100, ANIA_00235, ANIA_06170, ANIA_03463, ANIA_02062, ANIA_00847
